FAD biosynthesis in Ketobacter alkanivorans

Class: Cofactor biosynthesis. Proteins placed by automatic annotation (unreviewed entries).

Sub-pathway: FAD from FMN
Step 1 of 1: FAD synthase (EC 2.7.7.2); riboflavin kinase (EC 2.7.1.26). Genes: ribF (Kalk_05825, A0A2K9LIA3)
  FMN + ATP + H(+) = FAD + diphosphate [RHEA:17237]
  riboflavin + ATP = FMN + ADP + H(+) [RHEA:14357]
